Organism: Rhabdobacter roseus. Proteins placed by automatic annotation (unreviewed entries).

Sub-pathway: AMP from IMP
Step 1 of 2: adenylosuccinate synthase (EC 6.3.4.4). Genes: purA (HNQ92_003696, A0A840U0Z1)
  IMP + L-aspartate + GTP = N(6)-(1,2-dicarboxyethyl)-AMP + GDP + phosphate + 2 H(+) [RHEA:15753]
Step 2 of 2: adenylosuccinate lyase (EC 4.3.2.2). Genes: HNQ92_000128 (A0A840TJN2)
  (2S)-2-[5-amino-1-(5-phospho-beta-D-ribosyl)imidazole-4-carboxamido]succinate = 5-amino-1-(5-phospho-beta-D-ribosyl)imidazole-4-carboxamide + fumarate [RHEA:23920]
  N(6)-(1,2-dicarboxyethyl)-AMP = fumarate + AMP [RHEA:16853]

Pathway: AMP biosynthesis via de novo pathway (purine metabolism) in Rhabdobacter roseus.
